Inositol phosphate metabolism - Bacillus aerophilus
KEGG pathway baer00562
Organism: Bacillus aerophilus (Prokaryotes > Bacteria > Bacilli > Bacillus)
Projected from a reference pathway through KEGG orthologs, so not all of it need apply to this organism.
Class: Metabolism > Carbohydrate metabolism

Reactions:
  1D-myo-Inositol 3-phosphate => myo-Inositol. 1D-myo-Inositol 3-phosphate + H2O <=> myo-Inositol + Orthophosphate (R01187, EC 3.1.3.25). Catalysed by myo-inositol-1(or 4)-monophosphatase: BAE_14700.
  Inositol 1-phosphate => myo-Inositol. Inositol 1-phosphate + H2O <=> myo-Inositol + Orthophosphate (R01185, EC 3.1.3.25). Catalysed by myo-inositol-1(or 4)-monophosphatase: BAE_14700.
  3-Oxopropanoate => Acetyl-CoA. 3-Oxopropanoate + CoA + NAD+ <=> Acetyl-CoA + CO2 + NADH + H+ (R00705, EC 1.2.1.18, 1.2.1.27). Catalysed by malonate-semialdehyde dehydrogenase (acetylating) / methylmalonate-semialdehyde dehydrogenase: mmsA (BAE_16620).
  3-Oxopropanoate => Acetyl-CoA. 3-Oxopropanoate + CoA + NADP+ <=> Acetyl-CoA + CO2 + NADPH + H+ (R00706, EC 1.2.1.18). Catalysed by malonate-semialdehyde dehydrogenase (acetylating) / methylmalonate-semialdehyde dehydrogenase: mmsA.
  Glycerone phosphate => D-Glyceraldehyde 3-phosphate. D-Glyceraldehyde 3-phosphate <=> Glycerone phosphate (R01015, EC 5.3.1.1). Catalysed by triosephosphate isomerase (TIM): BAE_03830.
  myo-Inositol 4-phosphate => myo-Inositol. myo-Inositol 4-phosphate + H2O <=> myo-Inositol + Orthophosphate (R01186, EC 3.1.3.25). Catalysed by myo-inositol-1(or 4)-monophosphatase: BAE_14700.
  scyllo-Inositol <=> 2,4,6/3,5-Pentahydroxycyclohexanone. scyllo-Inositol + NADP+ <=> 2,4,6/3,5-Pentahydroxycyclohexanone + NADPH + H+ (R09954, EC 1.1.1.-). Catalysed by scyllo-inositol 2-dehydrogenase (NADP+): BAE_02565, BAE_06795.
